AGORA2 Citrobacter freundii FDAARGOS 73: Exchange/demand reaction
Organism: Citrobacter freundii FDAARGOS 73
195 reactions and 105 genes.

reaction | equation | compartment | EC | gene rule | PMID
Demand for ATP, Cytosolic | ATP + H2O -> ADP + H+ + phosphate | cytosol | - | - | -
DNA replication | -> DNA replication | cytosol | - | (Citrobacter_freundii_FDAARGOS_73__.RAST.CDS.4646 or Citrobacter_freundii_FDAARGOS_73__.RAST.CDS.5365) and Citrobacter_freundii_FDAARGOS_73__.RAST.CDS.599 and Citrobacter_freundii_FDAARGOS_73__.RAST.CDS.2691 and Citrobacter_freundii_FDAARGOS_73__.RAST.CDS.4382 and unknown gene and (Citrobacter_freundii_FDAARGOS_73__.RAST.CDS.3346 or Citrobacter_freundii_FDAARGOS_73__.RAST.CDS.3624) and unknown gene and Citrobacter_freundii_FDAARGOS_73__.RAST.CDS.1841 and Citrobacter_freundii_FDAARGOS_73__.RAST.CDS.4295 and Citrobacter_freundii_FDAARGOS_73__.RAST.CDS.4508 and unknown genes and Citrobacter_freundii_FDAARGOS_73__.RAST.CDS.3583 and Citrobacter_freundii_FDAARGOS_73__.RAST.CDS.3576 and unknown gene and Citrobacter_freundii_FDAARGOS_73__.RAST.CDS.279 and (Citrobacter_freundii_FDAARGOS_73__.RAST.CDS.5355 or Citrobacter_freundii_FDAARGOS_73__.RAST.CDS.4297) and Citrobacter_freundii_FDAARGOS_73__.RAST.CDS.2545 and Citrobacter_freundii_FDAARGOS_73__.RAST.CDS.768 and unknown gene and Citrobacter_freundii_FDAARGOS_73__.RAST.CDS.1179 and Citrobacter_freundii_FDAARGOS_73__.RAST.CDS.4298 | -
Protein biosynthesis | -> Protein biosynthesis | cytosol | - | Citrobacter_freundii_FDAARGOS_73__.RAST.CDS.3910 and Citrobacter_freundii_FDAARGOS_73__.RAST.CDS.3928 and Citrobacter_freundii_FDAARGOS_73__.RAST.CDS.3915 and Citrobacter_freundii_FDAARGOS_73__.RAST.CDS.3841 and Citrobacter_freundii_FDAARGOS_73__.RAST.CDS.4791 and Citrobacter_freundii_FDAARGOS_73__.RAST.CDS.3936 and Citrobacter_freundii_FDAARGOS_73__.RAST.CDS.4789 and Citrobacter_freundii_FDAARGOS_73__.RAST.CDS.283 and Citrobacter_freundii_FDAARGOS_73__.RAST.CDS.3923 and Citrobacter_freundii_FDAARGOS_73__.RAST.CDS.643 and Citrobacter_freundii_FDAARGOS_73__.RAST.CDS.3924 and Citrobacter_freundii_FDAARGOS_73__.RAST.CDS.3842 and Citrobacter_freundii_FDAARGOS_73__.RAST.CDS.4867 and Citrobacter_freundii_FDAARGOS_73__.RAST.CDS.3920 and Citrobacter_freundii_FDAARGOS_73__.RAST.CDS.2918 and (Citrobacter_freundii_FDAARGOS_73__.RAST.CDS.4509 or Citrobacter_freundii_FDAARGOS_73__.RAST.CDS.585) and Citrobacter_freundii_FDAARGOS_73__.RAST.CDS.4142 and Citrobacter_freundii_FDAARGOS_73__.RAST.CDS.3802 and Citrobacter_freundii_FDAARGOS_73__.RAST.CDS.3917 and Citrobacter_freundii_FDAARGOS_73__.RAST.CDS.3906 and Citrobacter_freundii_FDAARGOS_73__.RAST.CDS.1026 and Citrobacter_freundii_FDAARGOS_73__.RAST.CDS.1385 and Citrobacter_freundii_FDAARGOS_73__.RAST.CDS.4550 and Citrobacter_freundii_FDAARGOS_73__.RAST.CDS.4792 and Citrobacter_freundii_FDAARGOS_73__.RAST.CDS.3623 and (Citrobacter_freundii_FDAARGOS_73__.RAST.CDS.1480 or Citrobacter_freundii_FDAARGOS_73__.RAST.CDS.3978) and Citrobacter_freundii_FDAARGOS_73__.RAST.CDS.2412 and Citrobacter_freundii_FDAARGOS_73__.RAST.CDS.3362 and Citrobacter_freundii_FDAARGOS_73__.RAST.CDS.3925 and Citrobacter_freundii_FDAARGOS_73__.RAST.CDS.2683 and Citrobacter_freundii_FDAARGOS_73__.RAST.CDS.1384 and Citrobacter_freundii_FDAARGOS_73__.RAST.CDS.3062 and Citrobacter_freundii_FDAARGOS_73__.RAST.CDS.770 and unknown gene and Citrobacter_freundii_FDAARGOS_73__.RAST.CDS.3905 and Citrobacter_freundii_FDAARGOS_73__.RAST.CDS.3919 and Citrobacter_freundii_FDAARGOS_73__.RAST.CDS.3914 and unknown gene and Citrobacter_freundii_FDAARGOS_73__.RAST.CDS.1519 and Citrobacter_freundii_FDAARGOS_73__.RAST.CDS.3782 and Citrobacter_freundii_FDAARGOS_73__.RAST.CDS.4141 and Citrobacter_freundii_FDAARGOS_73__.RAST.CDS.3921 and Citrobacter_freundii_FDAARGOS_73__.RAST.CDS.3896 and Citrobacter_freundii_FDAARGOS_73__.RAST.CDS.4549 and Citrobacter_freundii_FDAARGOS_73__.RAST.CDS.991 and Citrobacter_freundii_FDAARGOS_73__.RAST.CDS.4215 and Citrobacter_freundii_FDAARGOS_73__.RAST.CDS.3916 and Citrobacter_freundii_FDAARGOS_73__.RAST.CDS.1387 and unknown gene and Citrobacter_freundii_FDAARGOS_73__.RAST.CDS.264 and Citrobacter_freundii_FDAARGOS_73__.RAST.CDS.2915 and Citrobacter_freundii_FDAARGOS_73__.RAST.CDS.3930 and Citrobacter_freundii_FDAARGOS_73__.RAST.CDS.3918 and Citrobacter_freundii_FDAARGOS_73__.RAST.CDS.3903 and Citrobacter_freundii_FDAARGOS_73__.RAST.CDS.4216 and Citrobacter_freundii_FDAARGOS_73__.RAST.CDS.3912 and Citrobacter_freundii_FDAARGOS_73__.RAST.CDS.3907 and Citrobacter_freundii_FDAARGOS_73__.RAST.CDS.4551 and Citrobacter_freundii_FDAARGOS_73__.RAST.CDS.2157 and (Citrobacter_freundii_FDAARGOS_73__.RAST.CDS.3908 or Citrobacter_freundii_FDAARGOS_73__.RAST.CDS.586) and Citrobacter_freundii_FDAARGOS_73__.RAST.CDS.1382 and Citrobacter_freundii_FDAARGOS_73__.RAST.CDS.121 and Citrobacter_freundii_FDAARGOS_73__.RAST.CDS.1169 and Citrobacter_freundii_FDAARGOS_73__.RAST.CDS.3926 and Citrobacter_freundii_FDAARGOS_73__.RAST.CDS.2090 and Citrobacter_freundii_FDAARGOS_73__.RAST.CDS.3937 and unknown gene and Citrobacter_freundii_FDAARGOS_73__.RAST.CDS.3911 and Citrobacter_freundii_FDAARGOS_73__.RAST.CDS.2783 and Citrobacter_freundii_FDAARGOS_73__.RAST.CDS.4299 and Citrobacter_freundii_FDAARGOS_73__.RAST.CDS.3803 and Citrobacter_freundii_FDAARGOS_73__.RAST.CDS.3927 and Citrobacter_freundii_FDAARGOS_73__.RAST.CDS.1388 and Citrobacter_freundii_FDAARGOS_73__.RAST.CDS.3913 and Citrobacter_freundii_FDAARGOS_73__.RAST.CDS.3922 and Citrobacter_freundii_FDAARGOS_73__.RAST.CDS.123 and Citrobacter_freundii_FDAARGOS_73__.RAST.CDS.3929 | -
RNA transcription | -> RNA transcription | cytosol | - | Citrobacter_freundii_FDAARGOS_73__.RAST.CDS.2842 and unknown genes and Citrobacter_freundii_FDAARGOS_73__.RAST.CDS.4553 and Citrobacter_freundii_FDAARGOS_73__.RAST.CDS.2636 and Citrobacter_freundii_FDAARGOS_73__.RAST.CDS.2916 and Citrobacter_freundii_FDAARGOS_73__.RAST.CDS.3625 and unknown gene and Citrobacter_freundii_FDAARGOS_73__.RAST.CDS.4552 and Citrobacter_freundii_FDAARGOS_73__.RAST.CDS.3786 and Citrobacter_freundii_FDAARGOS_73__.RAST.CDS.3607 and Citrobacter_freundii_FDAARGOS_73__.RAST.CDS.4300 and Citrobacter_freundii_FDAARGOS_73__.RAST.CDS.3904 | -
Boundary reactions, cytosol, leaves the system: 4-Hydroxy-benzyl alcohol; 5-deoxyribose; 5-Methylthio-D-ribose; Hydroquinone.
Boundary reactions, cytosol, both ways: 4,5-dihydroxy-2,3-pentanedione; Produced biomass.
Boundary reactions, extracellular space, both ways: (S)-propane-1,2-diol; meso-2,6-Diaminoheptanedioate; 2-Dehydro-3-deoxy-D-gluconate; 4-Aminobutanoate; L-cysteate(1-); Acetate; Acetoacetate; Acetaldehyde; N-acetyl-D-glucosamine; cis-Aconitate; Adenine; Adenosine; Adenosylcobalamin; 2-Oxoglutarate; D-alanine; L-alanine; L-alanyl-L-aspartate; L-alanyl-L-glutamine; L-alanyl-L-glutamate; L-alanylglycine; L-alanyl-L-histidine; L-alanyl-L-leucine; L-alanyl-L-threonine; L-arabinose; Arbutin; L-arginine; arsenite; arsenate; L-aspartate; (R)-3-hydroxybutyrate; Butyrate; butanesulfonate; benzoate; Benzamide; calcium(2+); Cob(I)alamin; Cob(II)alamin; Cadmium; cellobiose; L-cysteinylglycine; Choline; Citrate; Chloride; Carbon dioxide; Co2+; L-Carnitine; cytosine; crotonobetaine; Cu2+; Cytidine; 2-deoxyadenosine; Deoxycytidine; Deoxyguanosine; 2,3-dihydroxicinnamic acid; 3-(2,3-Dihydroxyphenyl)propanoate; Deoxyinosine; 2-deoxy-D-ribose; Deoxyuridine; Ethanolamine; ethanesulfonate; Ethanol; Fe2+; Fe3+; Ferrichrome; Formate; D-Fructose; L-Fucose 1-phosphate; L-fucose; Fumarate; D-Glucose 6-phosphate; D-Galactose; D-Galactarate; D-Galactonate; galactitol; D-Galacturonate; D-Glucosamine; gamma-butyrobetaine; glycolaldehyde; D-glucose; D-gluconate; D-glucarate(2-); D-glucuronate; L-glutamine; L-glutamate; Glycine; Glycyl-L-asparagine; Glycyl-L-aspartate; glycine betaine; Glycerol; Glycerol 3-phosphate; Gly-Cys; Glycyl-L-glutamine; Glycyl-L-glutamate; Glycylleucine; Glycyl-L-methionine; Glycylphenylalanine; Glycylproline; Glycyl-L-tyrosine; Guanosine; proton; Water; Hexadecanoate (n-C16:0); hexanesulfonate; Hg2+; L-histidine; Hypoxanthine; L-isoleucine; Indole; myo-inositol; Inosine; Isethionic acid; potassium; D-lactate; L-lactate; Lactose; L-leucine; L-lysine; L-malate; Maltose; Maltohexaose; maltotriose; D-Mannose; D-Mannose 6-phosphate; mannotriose (beta-1,4); Melibiose; D-Methionine; L-methionine; L-methionyl-L-alanine; L-methionine-R-sulfoxide; L-Methionine Sulfoxide; magnesium; Mn2+; D-Mannitol; 3-(n-Morpholino)Propanesulfonic Acid; Menaquinone 8; methanesulfonate; Sodium; Ammonium; nickel; NMN; O2; octadecanoate (n-C18:0); Ornithine; Lead; L-phenylalanine; Protoheme; hydrogenphosphate; (R)-Pantothenate; Propionate; Diphosphate.
Boundary reactions, extracellular space, both ways: Phenylpropanoate; L-proline; Putrescine; Pyruvate; Ubiquinone-8; D-ribose; L-Rhamnose; Salicin; D-glucitol; D-serine; L-serine; Siroheme; sulfate; Spermidine; L-Sorbose; Stachyose; Succinate; Sucrose; sulfoacetate; Taurine; Thiamin; L-threonine; Thymidine; Trehalose; L-tryptophan; thiosulfate(2-); tetradecanoate (n-C14:0); L-tyrosine; uracil; Uridine; L-valine; Xanthine; xanthosine; aldehydo-D-xylose; Zinc.